Phosphatidylserine biosynthesis in Spheniscus mendiculus

Class: Phospholipid metabolism. Proteins placed by automatic annotation (unreviewed entries).

Member: L-serine-phosphatidylethanolamine phosphatidyltransferase (EC 2.7.8.29). Genes: PTDSS1_0 (FQV24_0004635, A0A8J4IJL0)
  a 1,2-diacyl-sn-glycero-3-phosphoethanolamine + L-serine = a 1,2-diacyl-sn-glycero-3-phospho-L-serine + ethanolamine [RHEA:27606]
  1-octadecanoyl-2-(4Z,7Z,10Z,13Z,16Z,19Z-docosahexaenoyl)-sn-glycero-3-phosphoethanolamine + L-serine = 1-octadecanoyl-2-(4Z,7Z,10Z,13Z,16Z,19Z-docosahexaenoyl)-sn-glycero-3-phosphoserine + ethanolamine [RHEA:41492]
  1-(1Z-octadecenyl)-2-(9Z-octadecenoyl)-sn-glycero-3-phosphoethanolamine + L-serine = 1-(1Z-octadecenyl)-2-(9Z-octadecenoyl)-sn-glycero-3-phospho-L-serine + ethanolamine [RHEA:41600]
  1-octadecanoyl-2-(9Z-octadecenoyl)-sn-glycero-3-phosphoethanolamine + L-serine = 1-octadecanoyl-2-(9Z-octadecenoyl)-sn-glycero-3-phospho-L-serine + ethanolamine [RHEA:40795]
  1-hexadecanoyl-2-(9Z-octadecenoyl)-sn-glycero-3-phosphoethanolamine + L-serine = 1-hexadecanoyl-2-(9Z-octadecenoyl)-sn-glycero-3-phospho-L-serine + ethanolamine [RHEA:41484]
  1-octadecanoyl-2-(5Z,8Z,11Z,14Z)-eicosatetraenoyl-sn-glycero-3-phosphoethanolamine + L-serine = 1-octadecanoyl-2-(5Z,8Z,11Z,14Z)-eicosatetraenoyl-sn-glycero-3-phosphoserine + ethanolamine [RHEA:41500]
  1-(1Z-octadecenyl)-2-(4Z,7Z,10Z,13Z,16Z,19Z-docosahexaenoyl)-sn-glycero-3-phosphoethanolamine + L-serine = 1-(1Z-octadecenyl)-2-(4Z,7Z,10Z,13Z,16Z,19Z-docosahexaenoyl)-sn-glycero-3-phospho-L-serine + ethanolamine [RHEA:41496]
  1-(1Z-octadecenyl)-2-(5Z,8Z,11Z,14Z- eicosatetraenoyl)-sn-glycero-3-phosphoethanolamine + L-serine = 1-(1Z-octadecenyl)-2-(5Z,8Z,11Z,14Z-eicosatetraenoyl)-sn-glycero-3-phospho-L-serine + ethanolamine [RHEA:41604]
  1-hexadecanoyl-2-(4Z,7Z,10Z,13Z,16Z,19Z-docosahexaenoyl)-sn-glycero-3-phosphoethanolamine + L-serine = 1-hexadecanoyl-2-(4Z,7Z,10Z,13Z,16Z,19Z-docosahexaenoyl)-sn-glycero-3-phosphoserine + ethanolamine [RHEA:41488]
Member: L-serine-phosphatidylethanolamine phosphatidyltransferase (EC 2.7.8.29). Genes: PTDSS1_1 (FQV24_0006644, A0A8J4MKR7)
  a 1,2-diacyl-sn-glycero-3-phosphoethanolamine + L-serine = a 1,2-diacyl-sn-glycero-3-phospho-L-serine + ethanolamine [RHEA:27606]
  a 1,2-diacyl-sn-glycero-3-phosphocholine + L-serine = a 1,2-diacyl-sn-glycero-3-phospho-L-serine + choline [RHEA:45088]
